# Photosynthesis > photophosphorylation > cytochrome b6/f complex > assembly > CCS cytochrome f/c6 maturation system (system II) > assembly factor (CcsA)

Organism: Olea europaea
Source: MapMan bin assignment (PLAZA 5.0)

Genes assigned to this bin (1):
- Oeu010692.1

Identifier: 1.1.2.9.2.1
Parent bin: Photosynthesis > photophosphorylation > cytochrome b6/f complex > assembly > CCS cytochrome f/c6 maturation system (system II)
